A KEGG organism pathway
Organism: Methylobacterium indicum (Prokaryotes > Bacteria > Alphaproteobacteria > Methylobacterium)
The steps and any description are KEGG's general ones. This genome's genes are matched to them by orthology.

Reactions
- UDP-N-acetyl-alpha-D-glucosamine => UDP-N-acetyl-3-(1-carboxyvinyl)-D-glucosamine. Phosphoenolpyruvate + UDP-N-acetyl-alpha-D-glucosamine <=> UDP-N-acetyl-3-(1-carboxyvinyl)-D-glucosamine + Orthophosphate (R00660, EC 2.5.1.7). Catalysed by UDP-N-acetylglucosamine 1-carboxyvinyltransferase: murA (mvi_14220).
- UDP-N-acetyl-3-(1-carboxyvinyl)-D-glucosamine => UDP-N-acetylmuramate. UDP-N-acetylmuramate + NAD+ <=> UDP-N-acetyl-3-(1-carboxyvinyl)-D-glucosamine + NADH + H+ (R03191, EC 1.3.1.98). Catalysed by UDP-N-acetylmuramate dehydrogenase: murB (mvi_37570).
- UDP-N-acetylmuramate => UDP-N-acetylmuramoyl-L-alanine. ATP + UDP-N-acetylmuramate + L-Alanine <=> ADP + Orthophosphate + UDP-N-acetylmuramoyl-L-alanine (R03193, EC 6.3.2.8). Catalysed by UDP-N-acetylmuramate--alanine ligase: murC (mvi_37540).
- UDP-N-acetylmuramoyl-L-alanine => UDP-N-acetylmuramoyl-L-alanyl-D-glutamate. ATP + UDP-N-acetylmuramoyl-L-alanine + D-Glutamate <=> ADP + Orthophosphate + UDP-N-acetylmuramoyl-L-alanyl-D-glutamate (R02783, EC 6.3.2.9). Catalysed by UDP-N-acetylmuramoylalanine--D-glutamate ligase: murD (mvi_50730).
- UDP-N-acetylmuramoyl-L-alanyl-gamma-D-glutamyl-L-lysine + D-Alanyl-D-alanine => UDPMurNAc(oyl-L-Ala-D-gamma-Glu-L-Lys-D-Ala-D-Ala). ATP + UDP-N-acetylmuramoyl-L-alanyl-gamma-D-glutamyl-L-lysine + D-Alanyl-D-alanine <=> ADP + Orthophosphate + UDPMurNAc(oyl-L-Ala-D-gamma-Glu-L-Lys-D-Ala-D-Ala) (R04573, EC 6.3.2.10). Catalysed by UDP-N-acetylmuramoyl-tripeptide--D-alanyl-D-alanine ligase: murF (mvi_50750).
- UDPMurNAc(oyl-L-Ala-D-gamma-Glu-L-Lys-D-Ala-D-Ala) + di-trans,poly-cis-Undecaprenyl phosphate => MurAc(oyl-L-Ala-D-gamma-Glu-L-Lys-D-Ala-D-Ala)-diphospho-undecaprenol. UDPMurNAc(oyl-L-Ala-D-gamma-Glu-L-Lys-D-Ala-D-Ala) + di-trans,poly-cis-Undecaprenyl phosphate <=> UMP + MurAc(oyl-L-Ala-D-gamma-Glu-L-Lys-D-Ala-D-Ala)-diphospho-undecaprenol (R05629, EC 2.7.8.13). Catalysed by phospho-N-acetylmuramoyl-pentapeptide-transferase: mraY (mvi_50740).
- MurAc(oyl-L-Ala-D-gamma-Glu-L-Lys-D-Ala-D-Ala)-diphospho-undecaprenol => Undecaprenyl-diphospho-N-acetylmuramoyl-(N-acetylglucosamine)-L-alanyl-gamma-D-glutamyl-L-lysyl-D-alanyl-D-alanine. MurAc(oyl-L-Ala-D-gamma-Glu-L-Lys-D-Ala-D-Ala)-diphospho-undecaprenol + UDP-N-acetyl-alpha-D-glucosamine <=> Undecaprenyl-diphospho-N-acetylmuramoyl-(N-acetylglucosamine)-L-alanyl-gamma-D-glutamyl-L-lysyl-D-alanyl-D-alanine + UDP (R05662, EC 2.4.1.227). Catalysed by UDP-N-acetylglucosamine--N-acetylmuramyl-(pentapeptide) pyrophosphoryl-undecaprenol N-acetylglucosamine transferase: murG (mvi_37530), mvi_56310.
- UDP-N-acetylmuramoyl-L-alanyl-D-glutamate => UDP-N-acetylmuramoyl-L-alanyl-gamma-D-glutamyl-meso-2,6-diaminopimelate. ATP + UDP-N-acetylmuramoyl-L-alanyl-D-glutamate + meso-2,6-Diaminoheptanedioate <=> ADP + Orthophosphate + UDP-N-acetylmuramoyl-L-alanyl-gamma-D-glutamyl-meso-2,6-diaminopimelate (R02788, EC 6.3.2.13). Catalysed by UDP-N-acetylmuramoyl-L-alanyl-D-glutamate--2,6-diaminopimelate ligase: murE (mvi_50760).
- UDP-N-acetylmuramoyl-L-alanyl-gamma-D-glutamyl-meso-2,6-diaminopimelate + D-Alanyl-D-alanine => UDP-N-acetylmuramoyl-L-alanyl-D-glutamyl-6-carboxy-L-lysyl-D-alanyl-D-alanine. ATP + UDP-N-acetylmuramoyl-L-alanyl-gamma-D-glutamyl-meso-2,6-diaminopimelate + D-Alanyl-D-alanine <=> ADP + Orthophosphate + UDP-N-acetylmuramoyl-L-alanyl-D-glutamyl-6-carboxy-L-lysyl-D-alanyl-D-alanine (R04617, EC 6.3.2.10). Catalysed by UDP-N-acetylmuramoyl-tripeptide--D-alanyl-D-alanine ligase: murF.
- UDP-N-acetylmuramoyl-L-alanyl-D-glutamyl-6-carboxy-L-lysyl-D-alanyl-D-alanine + di-trans,poly-cis-Undecaprenyl phosphate => Undecaprenyl-diphospho-N-acetylmuramoyl-L-alanyl-D-glutamyl-meso-2,6-diaminopimeloyl-D-alanyl-D-alanine. UDP-N-acetylmuramoyl-L-alanyl-D-glutamyl-6-carboxy-L-lysyl-D-alanyl-D-alanine + di-trans,poly-cis-Undecaprenyl phosphate <=> UMP + Undecaprenyl-diphospho-N-acetylmuramoyl-L-alanyl-D-glutamyl-meso-2,6-diaminopimeloyl-D-alanyl-D-alanine (R05630, EC 2.7.8.13). Catalysed by phospho-N-acetylmuramoyl-pentapeptide-transferase: mraY.
- Undecaprenyl-diphospho-N-acetylmuramoyl-L-alanyl-D-glutamyl-meso-2,6-diaminopimeloyl-D-alanyl-D-alanine => Undecaprenyl-diphospho-N-acetylmuramoyl-(N-acetylglucosamine)-L-alanyl-D-glutamyl-meso-2,6-diaminopimeloyl-D-alanyl-D-alanine. Undecaprenyl-diphospho-N-acetylmuramoyl-L-alanyl-D-glutamyl-meso-2,6-diaminopimeloyl-D-alanyl-D-alanine + UDP-N-acetyl-alpha-D-glucosamine <=> Undecaprenyl-diphospho-N-acetylmuramoyl-(N-acetylglucosamine)-L-alanyl-D-glutamyl-meso-2,6-diaminopimeloyl-D-alanyl-D-alanine + UDP (R05032, EC 2.4.1.227). Catalysed by UDP-N-acetylglucosamine--N-acetylmuramyl-(pentapeptide) pyrophosphoryl-undecaprenol N-acetylglucosamine transferase: murG, mvi_56310.
- UDP-N-acetyl-3-(1-carboxyvinyl)-D-glucosamine => UDP-N-acetylmuramate. UDP-N-acetylmuramate + NADP+ <=> UDP-N-acetyl-3-(1-carboxyvinyl)-D-glucosamine + NADPH + H+ (R03192, EC 1.3.1.98). Catalysed by UDP-N-acetylmuramate dehydrogenase: murB.
- D-Alanine <=> D-Alanyl-D-alanine. ATP + 2 D-Alanine <=> ADP + Orthophosphate + D-Alanyl-D-alanine (R01150, EC 6.3.2.4). Catalysed by D-alanine-D-alanine ligase: ddlA (mvi_39190).
- trans,trans-Farnesyl diphosphate => di-trans,poly-cis-Undecaprenyl diphosphate. trans,trans-Farnesyl diphosphate + 8 Isopentenyl diphosphate <=> di-trans,poly-cis-Undecaprenyl diphosphate + 8 Diphosphate (R06447, EC 2.5.1.31). Catalysed by undecaprenyl diphosphate synthase: uppS1 (mvi_24340), uppS2 (mvi_40550).
- di-trans,poly-cis-Undecaprenyl diphosphate => di-trans,poly-cis-Undecaprenyl phosphate. di-trans,poly-cis-Undecaprenyl diphosphate + H2O <=> di-trans,poly-cis-Undecaprenyl phosphate + Orthophosphate (R05627, EC 3.6.1.27). Catalysed by undecaprenyl-diphosphatase: uppP1 (mvi_30070); undecaprenyl-diphosphatase: mvi_31960.

Other genes on the map
- mvi_02680: hypothetical protein [K03814; EC 2.4.99.28]
- pbpC (mvi_44350): penicillin-binding protein [K05366; EC 2.4.99.28, 3.4.16.4]
- mrcA (mvi_06330): penicillin-binding protein [K05366; EC 2.4.99.28, 3.4.16.4]
- mvi_13500: penicillin-binding protein 1A [K05366; EC 2.4.99.28, 3.4.16.4]
- mvi_21040: penicillin-binding protein [K05366; EC 2.4.99.28, 3.4.16.4]
- mvi_24800: hypothetical protein [K05366; EC 2.4.99.28, 3.4.16.4]
- mvi_02520: penicillin-binding protein 1A [K05366; EC 2.4.99.28, 3.4.16.4]
- mvi_37420: penicillin-binding protein 1C [K05367; EC 2.4.99.28]
- mvi_50770: penicillin-binding protein [K03587; EC 3.4.16.4]
- dac (mvi_26420): D-alanyl-D-alanine carboxypeptidase [K07258; EC 3.4.16.4]

Name of this pathway: Peptidoglycan biosynthesis - Methylobacterium indicum
KEGG pathway mind00550
Class: Metabolism > Glycan biosynthesis and metabolism
